Pathway: Degradation of flavonoids - Microbacterium paraoxydans
KEGG pathway mpao00946
Organism: Microbacterium paraoxydans (Prokaryotes > Bacteria > Actinomycetota > Microbacterium)
Genes are placed on KEGG's reference pathway by orthology. The organism may not use every step.
Class: Metabolism > Biosynthesis of other secondary metabolites

Flavonoids are polyphenolic compounds with the C6-C3-C6 skeleton structure. Natural flavonoids, including their O-glycoside and C-glycoside forms, are synthesized as plant secondary metabolites and thus ubiquitously found in foods of plant origin. Because of the potential health benefits of dietary flavonoids, there has been much interest in characterizing the involvement of gut microbiome and identifying key metabolites and their interactions. For example, equol metabolized from soy products is known to have estrogenic activity.

Reactions
Daidzin => Daidzein. Daidzin + H2O <=> Daidzein + beta-D-Glucose (R13051, EC 3.2.1.21). Catalysed by beta-glucosidase: IZR02_01810; beta-glucosidase: IZR02_01895, IZR02_09555, IZR02_11735.
Genistin => Genistein. Genistin + H2O <=> Genistein + beta-D-Glucose (R13052, EC 3.2.1.21). Catalysed by beta-glucosidase: IZR02_01810; beta-glucosidase: IZR02_01895, IZR02_09555, IZR02_11735.
Isoquercitrin => Quercetin. Isoquercitrin + H2O <=> Quercetin + beta-D-Glucose (R13065, EC 3.2.1.21). Catalysed by beta-glucosidase: IZR02_01810; beta-glucosidase: IZR02_01895, IZR02_09555, IZR02_11735.
Naringenin 7-O-beta-D-glucoside => Naringenin. Naringenin 7-O-beta-D-glucoside + H2O <=> Naringenin + beta-D-Glucose (R13081, EC 3.2.1.21). Catalysed by beta-glucosidase: IZR02_01810; beta-glucosidase: IZR02_01895, IZR02_09555, IZR02_11735.
